Glutathione biosynthesis in Lentilactobacillus otakiensis DSM 19908 = JCM 15040

Class: Sulfur metabolism. Proteins placed by automatic annotation (unreviewed entries).

Sub-pathway: glutathione from L-cysteine and L-glutamate
Step 1 of 2: glutamate--cysteine ligase (EC 6.3.2.2). Genes: LOT_2294 (S4NPM4), LOT_2299 (S4NPM9), LOT_1926 (S4NTS3), LOT_2293 (S4PR35)
  L-cysteine + L-glutamate + ATP = gamma-L-glutamyl-L-cysteine + ADP + phosphate + H(+) [RHEA:13285]
